# Chst7
Organism: Rattus norvegicus (translated from human by orthology)
Evidence: text mining, prediction, high-throughput screens or automatic expansion of pathway diagrams; not curated as such by hand
Identifier: Q6XQG8
Protein name: Carbohydrate sulfotransferase 7

Text-mined or predicted regulation:
- E2f4 regulates transcription of Chst7 [HTRIdb, PAZAR, DoRothEA confidence D; PMID 17531812]
- Transcription factors without a cited paper, each regulates transcription of Chst7: A0A8I5ZMQ8, Ets1, Foxa1, Gata3, Prdm14 [PAZAR, DoRothEA confidence D]; Gata2 [ARACNe-GTEx, PAZAR, DoRothEA confidence D]